Siroheme biosynthesis in Roseovarius marisflavi

Class: Porphyrin-containing compound metabolism. Proteins placed by automatic annotation (unreviewed entries).

Sub-pathway: sirohydrochlorin from precorrin-2
Step 1 of 1: precorrin-2 dehydrogenase (EC 1.3.1.76). Genes: SAMN05444414_11763 (A0A1M7BDN6)
  precorrin-2 + NAD(+) = sirohydrochlorin + NADH + 2 H(+) [RHEA:15613]

Not placed at a step:
Other members. Genes: SAMN05444414_10126 (A0A1M6V071), SAMN05444414_103135 (A0A1M6WVJ0)
